RNA processing > RNA 3'-end processing > snRNA maturation > DSP snRNA processing complex
Cenchrus purpureus, MapMan bin assignment (PLAZA 5.0)

Identifier: 16.3.2.1
Parent bin: RNA processing > RNA 3'-end processing > snRNA maturation
Child terms with annotated genes: RNA processing > RNA 3'-end processing > snRNA maturation > DSP snRNA processing complex > component DSP1 (2); RNA processing > RNA 3'-end processing > snRNA maturation > DSP snRNA processing complex > component DSP2 (4); RNA processing > RNA 3'-end processing > snRNA maturation > DSP snRNA processing complex > component DSP3/SIEL (3); RNA processing > RNA 3'-end processing > snRNA maturation > DSP snRNA processing complex > component DSP4 (2); RNA processing > RNA 3'-end processing > snRNA maturation > DSP snRNA processing complex > nuclease component CPSF73-I (5)

RNA processing > RNA 3'-end processing > snRNA maturation > DSP snRNA processing complex > component DSP1 (2):
GWHGAORA033232 GWHGAORA041739

RNA processing > RNA 3'-end processing > snRNA maturation > DSP snRNA processing complex > component DSP2 (4):
- GWHGAORA010964
- GWHGAORA011001
- GWHGAORA042746
- GWHGAORA042756

RNA processing > RNA 3'-end processing > snRNA maturation > DSP snRNA processing complex > component DSP3/SIEL (3):
GWHGAORA027148 GWHGAORA027242 GWHGAORA055564

RNA processing > RNA 3'-end processing > snRNA maturation > DSP snRNA processing complex > component DSP4 (2):
GWHGAORA030511, GWHGAORA045897

RNA processing > RNA 3'-end processing > snRNA maturation > DSP snRNA processing complex > nuclease component CPSF73-I (5):
GWHGAORA014129 GWHGAORA014159 GWHGAORA020604 GWHGAORA034986 GWHGAORA050212
